Organism: Miscanthus sinensis
Source: MapMan bin assignment (PLAZA 5.0)

Genes assigned to this bin (6):
Misin04G230700, Misin05G221700, Misin06G221600, Misin16G228900, Misin17G241800, MisinT467800

MapMan bin: RNA processing > pre-mRNA splicing > U2-type-intron-specific major spliceosome > U2 small nuclear ribonucleoprotein particle (snRNP) > U2AF pre-RNA splicing auxiliary factor heterodimer > small subunit U2AF1/U2AF35
Identifier: 16.2.1.2.11.1
Parent bin: RNA processing > pre-mRNA splicing > U2-type-intron-specific major spliceosome > U2 small nuclear ribonucleoprotein particle (snRNP) > U2AF pre-RNA splicing auxiliary factor heterodimer
